# Vancomycin resistance - Corynebacterium ureicelerivorans
KEGG pathway cuv01502
Organism: Corynebacterium ureicelerivorans (Prokaryotes > Bacteria > Actinomycetota > Corynebacterium)
Projected from a reference pathway through KEGG orthologs, so not all of it need apply to this organism.
Class: Human Diseases > Drug resistance: antimicrobial

Vancomycin (VCM) is a glycopeptide antibiotic agent that inhibits the synthesis of peptidolgycan in the production of bacterial cell walls. It is active in most Gram-positive bacteria and acts by binding to the D-Ala-D-Ala C-terminus of pentapeptide, thus blocking the addition of subunits to the peptidoglycan backbone. The resistance to VCM was first described among enterococci in the late 1980s in Europe. Subsequently, vancomycin-resistant enteococci (VRE) have been observed in many countries. The genes encoding resistance are carried on plasmids that can tranfer themselves from cell to cell and on tranponsons that can jump from plamids to the chromosome. Up to now, at least six resistance operon types are characterized, namely VanA, VanB, VanC, VanD, VanE and VanG. The VanA and VanB operons are detected on plasmids or in the chromosome, whereas the rest are found in the chromosome. In addition, Streptomyces, which is non-pathogenic, non-glycopeptide-producing actinomycete, also shows high-level resistance to VCM. In Streptomyces, novel genes (vanK and vanJ) are characterized with no counterparts found in the resistance clusters of pathogenic bacteria. The expression of vancomycin resistance pathway is induced by the VanS-VanR two component system, and D-Ala-D-Lac or D-Ala-D-Ser dipsipeptides are formed in place of D-Ala-D-Ala dipeptide. Thus, VCM cannot bind to pentadepsipeptide[D-Lac] or pentadepsipeptide[D-Ser]. The D-Ala-D-Lac variation shows high levels of resistance to VCM, especially in VanA type, wheras the D-Ala-D-Ser variation shows low levels of resistance. The modified pepidoglycan can interact with cross-linking enzymes (PBPs), thus cell wall is successfully formed.

[Interactions and regulation (reference wiring, genes placed by orthology)]
- Vancomycin is linked to CUREI_04465 [vanSAc] (relation type not given).

[Genes]
- CUREI_04465: histidine kinase [K18351; EC 2.7.13.3]
- CUREI_05500: D-alanine--D-alanine ligase [K01921; EC 6.3.2.4]
- CUREI_01865: alanine racemase [K01775; EC 5.1.1.1]
- CUREI_07925: UDP-N-acetylmuramoyl-tripeptide--D-alanyl-D-alanine ligase [K01929; EC 6.3.2.10]
- CUREI_07920: phospho-N-acetylmuramoyl-pentapeptide-transferase [K01000; EC 2.7.8.13]
- CUREI_07905: UDP-diphospho-muramoylpentapeptide beta-N-acetylglucosaminyltransferase [K02563; EC 2.4.1.227]
